A KEGG organism pathway
Organism: Streptococcus gwangjuensis (Prokaryotes > Bacteria > Bacilli > Streptococcus)
The steps and any description are KEGG's general ones. This genome's genes are matched to them by orthology.

## Reactions
* D-Ribose 5-phosphate + D-Glyceraldehyde 3-phosphate + L-Glutamine => Pyridoxal phosphate. D-Ribose 5-phosphate + D-Glyceraldehyde 3-phosphate + L-Glutamine <=> Pyridoxal phosphate + L-Glutamate + 3 H2O + Orthophosphate (R10089, EC 4.3.3.6). Catalysed by pyridoxal 5'-phosphate synthase pdxS subunit: pdxS (D7D53_02455); pyridoxal 5'-phosphate synthase pdxT subunit: pdxT (D7D53_02460).
* O-Phospho-4-hydroxy-L-threonine => 4-Hydroxy-L-threonine. O-Phospho-4-hydroxy-L-threonine + H2O <=> 4-Hydroxy-L-threonine + Orthophosphate (R05086, EC 4.2.3.1). Catalysed by threonine synthase: D7D53_07940.
* Pyridoxal => Pyridoxal phosphate. ATP + Pyridoxal <=> ADP + Pyridoxal phosphate (R00174, EC 2.7.1.35). Catalysed by pyridoxine kinase: D7D53_01570.
* Pyridoxine => Pyridoxine phosphate. ATP + Pyridoxine <=> ADP + Pyridoxine phosphate (R01909, EC 2.7.1.35). Catalysed by pyridoxine kinase: D7D53_01570.
* Pyridoxamine => Pyridoxamine phosphate. ATP + Pyridoxamine <=> ADP + Pyridoxamine phosphate (R02493, EC 2.7.1.35). Catalysed by pyridoxine kinase: D7D53_01570.

Name of this pathway: Vitamin B6 metabolism - Streptococcus gwangjuensis
KEGG pathway sgw00750
Class: Metabolism > Metabolism of cofactors and vitamins

## Modules complete in this genome
* Pyridoxal phosphate biosynthesis, R5P + glyceraldehyde-3P + glutamine => pyridoxal-P (M00916)
